Organism: Teichococcus aestuarii. Proteins placed by automatic annotation (unreviewed entries).

Member: dTDP-4-dehydrorhamnose 3,5-epimerase (EC 5.1.3.13). Genes: rfbC (CR165_16735, A0A2U1V1E2), rfbC (CR165_11380, A0A2U1V471)
  dTDP-4-dehydro-6-deoxy-alpha-D-glucose = dTDP-4-dehydro-beta-L-rhamnose [RHEA:16969]
Member: dTDP-4-dehydrorhamnose reductase (EC 1.1.1.133). Genes: CR165_17040 (A0A2U1V0T9), rfbD (CR165_16420, A0A2U1V120)
  dTDP-beta-L-rhamnose + NADP(+) = dTDP-4-dehydro-beta-L-rhamnose + NADPH + H(+) [RHEA:21796]

Pathway: dTDP-L-rhamnose biosynthesis (carbohydrate biosynthesis) in Teichococcus aestuarii.
